Cell cycle organisation > mitosis and meiosis > meiotic recombination > DNA strand exchange > DMC1-recruitment protein (BRCA2)
Trochodendron aralioides, MapMan bin assignment (PLAZA 5.0)

Identifier: 13.3.5.4.2
Parent bin: Cell cycle organisation > mitosis and meiosis > meiotic recombination > DNA strand exchange

Genes assigned to this bin (1):
- TAR633G1737
